Nucleotide metabolism > pyrimidines > catabolism > cytidine deaminase
Vanilla planifolia, MapMan bin assignment (PLAZA 5.0)

Identifier: 6.2.4.2
Parent bin: Nucleotide metabolism > pyrimidines > catabolism

Genes assigned to this bin (2):
- HPP92_011461
- HPP92_011470
